Retinol metabolism in Panthera tigris altaica

Class: Cofactor metabolism. Proteins placed by automatic annotation (unreviewed entries).

Member: hydroperoxy icosatetraenoate dehydratase (EC 4.2.1.152). Genes: CYP1A1 (A0A8C9MAC2)
  all-trans-retinol + reduced [NADPH--hemoprotein reductase] + O2 = all-trans-retinal + oxidized [NADPH--hemoprotein reductase] + 2 H2O + H(+) [RHEA:42092]
  17beta-estradiol + reduced [NADPH--hemoprotein reductase] + O2 = 2-hydroxy-17beta-estradiol + oxidized [NADPH--hemoprotein reductase] + H2O + H(+) [RHEA:47212]
  estrone + reduced [NADPH--hemoprotein reductase] + O2 = 2-hydroxyestrone + oxidized [NADPH--hemoprotein reductase] + H2O + H(+) [RHEA:47208]
  estrone + reduced [NADPH--hemoprotein reductase] + O2 = 4-hydroxyestrone + oxidized [NADPH--hemoprotein reductase] + H2O + H(+) [RHEA:47292]
  (4Z,7Z,10Z,13Z,16Z,19Z)-docosahexaenoate + reduced [NADPH--hemoprotein reductase] + O2 = (19R,20S)-epoxy-(4Z,7Z,10Z,13Z,16Z)-docosapentaenoate + oxidized [NADPH--hemoprotein reductase] + H2O + H(+) [RHEA:52120]
  (5Z,8Z,11Z,14Z)-eicosatetraenoate + reduced [NADPH--hemoprotein reductase] + O2 = (14R,15S)-epoxy-(5Z,8Z,11Z)-eicosatrienoate + oxidized [NADPH--hemoprotein reductase] + H2O + H(+) [RHEA:49860]
  17beta-estradiol + reduced [NADPH--hemoprotein reductase] + O2 = 4-hydroxy-17beta-estradiol + oxidized [NADPH--hemoprotein reductase] + H2O + H(+) [RHEA:47280]
  all-trans-retinal + reduced [NADPH--hemoprotein reductase] + O2 = all-trans-retinoate + oxidized [NADPH--hemoprotein reductase] + H2O + 2 H(+) [RHEA:42088]
  (5S)-hydroperoxy-(6E,8Z,11Z,14Z)-eicosatetraenoate = 5-oxo-(6E,8Z,11Z,14Z)-eicosatetraenoate + H2O [RHEA:48632]
  (12S)-hydroperoxy-(5Z,8Z,10E,14Z)-eicosatetraenoate = 12-oxo-(5Z,8Z,10E,14Z)-eicosatetraenoate + H2O [RHEA:37947]
  (15S)-hydroperoxy-(5Z,8Z,11Z,13E)-eicosatetraenoate = 15-oxo-(5Z,8Z,11Z,13E)-eicosatetraenoate + H2O [RHEA:48636]
  (13S)-hydroperoxy-(9Z,11E)-octadecadienoate = 13-oxo-(9Z,11E)-octadecadienoate + H2O [RHEA:48716]
  (5Z,8Z,11Z,14Z,17Z)-eicosapentaenoate + reduced [NADPH--hemoprotein reductase] + O2 = (17R,18S)-epoxy-(5Z,8Z,11Z,14Z)-eicosatetraenoate + oxidized [NADPH--hemoprotein reductase] + H2O + H(+) [RHEA:39779]
  (5Z,8Z,11Z,14Z)-eicosatetraenoate + reduced [NADPH--hemoprotein reductase] + O2 = 19-hydroxy-(5Z,8Z,11Z,14Z)-eicosatetraenoate + oxidized [NADPH--hemoprotein reductase] + H2O + H(+) [RHEA:39759]
Member: hydroperoxy icosatetraenoate dehydratase (EC 4.2.1.152). Genes: CYP1A2 (A0A8C9MAI8)
  all-trans-retinol + reduced [NADPH--hemoprotein reductase] + O2 = all-trans-retinal + oxidized [NADPH--hemoprotein reductase] + 2 H2O + H(+) [RHEA:42092]
  17beta-estradiol + reduced [NADPH--hemoprotein reductase] + O2 = 2-hydroxy-17beta-estradiol + oxidized [NADPH--hemoprotein reductase] + H2O + H(+) [RHEA:47212]
  estrone + reduced [NADPH--hemoprotein reductase] + O2 = 4-hydroxyestrone + oxidized [NADPH--hemoprotein reductase] + H2O + H(+) [RHEA:47292]
  estrone + reduced [NADPH--hemoprotein reductase] + O2 = 2-hydroxyestrone + oxidized [NADPH--hemoprotein reductase] + H2O + H(+) [RHEA:47208]
  (5Z,8Z,11Z,14Z)-eicosatetraenoate + reduced [NADPH--hemoprotein reductase] + O2 = (14R,15S)-epoxy-(5Z,8Z,11Z)-eicosatrienoate + oxidized [NADPH--hemoprotein reductase] + H2O + H(+) [RHEA:49860]
  (4Z,7Z,10Z,13Z,16Z,19Z)-docosahexaenoate + reduced [NADPH--hemoprotein reductase] + O2 = (19R,20S)-epoxy-(4Z,7Z,10Z,13Z,16Z)-docosapentaenoate + oxidized [NADPH--hemoprotein reductase] + H2O + H(+) [RHEA:52120]
  17beta-estradiol + reduced [NADPH--hemoprotein reductase] + O2 = 4-hydroxy-17beta-estradiol + oxidized [NADPH--hemoprotein reductase] + H2O + H(+) [RHEA:47280]
  all-trans-retinal + reduced [NADPH--hemoprotein reductase] + O2 = all-trans-retinoate + oxidized [NADPH--hemoprotein reductase] + H2O + 2 H(+) [RHEA:42088]
  (5S)-hydroperoxy-(6E,8Z,11Z,14Z)-eicosatetraenoate = 5-oxo-(6E,8Z,11Z,14Z)-eicosatetraenoate + H2O [RHEA:48632]
  (13S)-hydroperoxy-(9Z,11E)-octadecadienoate = 13-oxo-(9Z,11E)-octadecadienoate + H2O [RHEA:48716]
  (15S)-hydroperoxy-(5Z,8Z,11Z,13E)-eicosatetraenoate = 15-oxo-(5Z,8Z,11Z,13E)-eicosatetraenoate + H2O [RHEA:48636]
  (12S)-hydroperoxy-(5Z,8Z,10E,14Z)-eicosatetraenoate = 12-oxo-(5Z,8Z,10E,14Z)-eicosatetraenoate + H2O [RHEA:37947]
  (5Z,8Z,11Z,14Z,17Z)-eicosapentaenoate + reduced [NADPH--hemoprotein reductase] + O2 = (17R,18S)-epoxy-(5Z,8Z,11Z,14Z)-eicosatetraenoate + oxidized [NADPH--hemoprotein reductase] + H2O + H(+) [RHEA:39779]
  (5Z,8Z,11Z,14Z)-eicosatetraenoate + reduced [NADPH--hemoprotein reductase] + O2 = 19-hydroxy-(5Z,8Z,11Z,14Z)-eicosatetraenoate + oxidized [NADPH--hemoprotein reductase] + H2O + H(+) [RHEA:39759]
Member: hydroperoxy icosatetraenoate dehydratase (EC 4.2.1.152). Genes: CYP1A1 (A0A8C9KKA8)
  all-trans-retinol + reduced [NADPH--hemoprotein reductase] + O2 = all-trans-retinal + oxidized [NADPH--hemoprotein reductase] + 2 H2O + H(+) [RHEA:42092]
  estrone + reduced [NADPH--hemoprotein reductase] + O2 = 4-hydroxyestrone + oxidized [NADPH--hemoprotein reductase] + H2O + H(+) [RHEA:47292]
  17beta-estradiol + reduced [NADPH--hemoprotein reductase] + O2 = 2-hydroxy-17beta-estradiol + oxidized [NADPH--hemoprotein reductase] + H2O + H(+) [RHEA:47212]
  estrone + reduced [NADPH--hemoprotein reductase] + O2 = 2-hydroxyestrone + oxidized [NADPH--hemoprotein reductase] + H2O + H(+) [RHEA:47208]
  (5Z,8Z,11Z,14Z)-eicosatetraenoate + reduced [NADPH--hemoprotein reductase] + O2 = (14R,15S)-epoxy-(5Z,8Z,11Z)-eicosatrienoate + oxidized [NADPH--hemoprotein reductase] + H2O + H(+) [RHEA:49860]
  (4Z,7Z,10Z,13Z,16Z,19Z)-docosahexaenoate + reduced [NADPH--hemoprotein reductase] + O2 = (19R,20S)-epoxy-(4Z,7Z,10Z,13Z,16Z)-docosapentaenoate + oxidized [NADPH--hemoprotein reductase] + H2O + H(+) [RHEA:52120]
  17beta-estradiol + reduced [NADPH--hemoprotein reductase] + O2 = 4-hydroxy-17beta-estradiol + oxidized [NADPH--hemoprotein reductase] + H2O + H(+) [RHEA:47280]
  all-trans-retinal + reduced [NADPH--hemoprotein reductase] + O2 = all-trans-retinoate + oxidized [NADPH--hemoprotein reductase] + H2O + 2 H(+) [RHEA:42088]
  (5S)-hydroperoxy-(6E,8Z,11Z,14Z)-eicosatetraenoate = 5-oxo-(6E,8Z,11Z,14Z)-eicosatetraenoate + H2O [RHEA:48632]
  (15S)-hydroperoxy-(5Z,8Z,11Z,13E)-eicosatetraenoate = 15-oxo-(5Z,8Z,11Z,13E)-eicosatetraenoate + H2O [RHEA:48636]
  (12S)-hydroperoxy-(5Z,8Z,10E,14Z)-eicosatetraenoate = 12-oxo-(5Z,8Z,10E,14Z)-eicosatetraenoate + H2O [RHEA:37947]
  (13S)-hydroperoxy-(9Z,11E)-octadecadienoate = 13-oxo-(9Z,11E)-octadecadienoate + H2O [RHEA:48716]
  (5Z,8Z,11Z,14Z,17Z)-eicosapentaenoate + reduced [NADPH--hemoprotein reductase] + O2 = (17R,18S)-epoxy-(5Z,8Z,11Z,14Z)-eicosatetraenoate + oxidized [NADPH--hemoprotein reductase] + H2O + H(+) [RHEA:39779]
  (5Z,8Z,11Z,14Z)-eicosatetraenoate + reduced [NADPH--hemoprotein reductase] + O2 = 19-hydroxy-(5Z,8Z,11Z,14Z)-eicosatetraenoate + oxidized [NADPH--hemoprotein reductase] + H2O + H(+) [RHEA:39759]
Other members. Genes: ENSPTIG00000007908.1 (A0A8C9JFK5)
